# Benzoate degradation - Fusobacterium pseudoperiodonticum
KEGG pathway fpd00362
Organism: Fusobacterium pseudoperiodonticum (Prokaryotes > Bacteria > Fusobacteriota > Fusobacterium)
Derived from the reference map by orthology, which does not show that the pathway is active here.
Class: Metabolism > Xenobiotics biodegradation and metabolism

## Reactions
* (S)-3-Hydroxybutanoyl-CoA => Acetoacetyl-CoA. (S)-3-Hydroxybutanoyl-CoA + NADP+ <=> Acetoacetyl-CoA + NADPH + H+ (R01976, EC 1.1.1.157). Catalysed by 3-hydroxybutyryl-CoA dehydrogenase: CTM68_00815.
* Acetoacetyl-CoA => Acetyl-CoA. 2 Acetyl-CoA <=> CoA + Acetoacetyl-CoA (R00238, EC 2.3.1.9). Catalysed by acetyl-CoA C-acetyltransferase: CTM68_09205.
* Glutaconyl-1-CoA => Crotonoyl-CoA. Glutaconyl-1-CoA <=> Crotonoyl-CoA + CO2 (R03028, EC 7.2.4.5). Catalysed by glutaconyl-CoA decarboxylase subunit alpha: CTM68_10285; carboxybiotin decarboxylase: CTM68_10270; glutaconyl-CoA/methylmalonyl-CoA decarboxylase subunit gamma: CTM68_10265; glutaconyl-CoA/methylmalonyl-CoA decarboxylase subunit delta: CTM68_10260.
